A KEGG organism pathway
Organism: Francisella hispaniensis 3523 (Prokaryotes > Bacteria > other Gammaproteobacteria > Francisella)
Derived from the reference map by orthology, which does not show that the pathway is active here.

[Genes]
* FN3523_0146: D-alanine--D-alanine ligase [K01921; EC 6.3.2.4]
* FN3523_1133: Alanine racemase [K01775; EC 5.1.1.1]
* FN3523_0482: UDP-N-acetylmuramoylalanyl-D-glutamyl-2,6-diaminopimelate--D-alanyl-D-alanyl ligase [K01929; EC 6.3.2.10]
* FN3523_1265: Phospho-N-acetylmuramoyl-pentapeptide-transferase [K01000; EC 2.7.8.13]
* FN3523_1239: UDP-N-acetylglucosamine--N-acetylmuramyl-(pentapeptide) pyrophosphoryl-undecaprenol N-acetylglucosamine transferase [K02563; EC 2.4.1.227]
* FN3523_1071: D-alanyl-D-alanine carboxypeptidase [K07260; EC 3.4.17.14]

The pathway described above: Vancomycin resistance - Francisella hispaniensis 3523
KEGG pathway fcn01502
Class: Human Diseases > Drug resistance: antimicrobial
